Riboflavin biosynthesis in Hufsiella arboris

Class: Cofactor biosynthesis. Proteins placed by automatic annotation (unreviewed entries).

Sub-pathway: 2-hydroxy-3-oxobutyl phosphate from D-ribulose 5-phosphate
Step 1 of 1: 3,4-dihydroxy-2-butanone-4-phosphate synthase (EC 4.1.99.12); GTP cyclohydrolase II (EC 3.5.4.25). Genes: ribBA (GS399_18305, A0A7K1YFP4)
  D-ribulose 5-phosphate = (2S)-2-hydroxy-3-oxobutyl phosphate + formate + H(+) [RHEA:18457]
  GTP + 4 H2O = 2,5-diamino-6-hydroxy-4-(5-phosphoribosylamino)-pyrimidine + formate + 2 phosphate + 3 H(+) [RHEA:23704]

Sub-pathway: 5-amino-6-(D-ribitylamino)uracil from GTP
Step 2 of 4: diaminohydroxyphosphoribosylaminopyrimidine deaminase (EC 3.5.4.26); 5-amino-6-(5-phosphoribosylamino)uracil reductase (EC 1.1.1.193). Genes: ribD (GS399_14430, A0A7K1YCR6)
  2,5-diamino-6-hydroxy-4-(5-phosphoribosylamino)-pyrimidine + H2O + H(+) = 5-amino-6-(5-phospho-D-ribosylamino)uracil + NH4(+) [RHEA:21868]
  5-amino-6-(5-phospho-D-ribitylamino)uracil + NADP(+) = 5-amino-6-(5-phospho-D-ribosylamino)uracil + NADPH + H(+) [RHEA:17845]

Sub-pathway: riboflavin from 2-hydroxy-3-oxobutyl phosphate and 5-amino-6-(D-ribitylamino)uracil
Step 1 of 2: 6,7-dimethyl-8-ribityllumazine synthase (EC 2.5.1.78). Genes: ribH (GS399_12500, A0A7K1YB31)
  (2S)-2-hydroxy-3-oxobutyl phosphate + 5-amino-6-(D-ribitylamino)uracil = 6,7-dimethyl-8-(1-D-ribityl)lumazine + phosphate + 2 H2O + H(+) [RHEA:26152]
